caffeoylglucarate biosynthesis

Organism: Brassica oleracea var. oleracea
Source: Boleracea_oleraceaCyc enzyme list, placed on PMN pathways by enzyme name (computationally predicted pathway/genome database)

Identifier: PWY-6673
Pathway class: Phenylpropanoid Derivative Biosynthesis
Linked pathways: trans-caffeate -> phenylpropanoid biosynthesis, initial reactions
Evidence in the reference record: computational

Summary (from the reference record of this pathway):
In Solanum lycopersicum cotyledons, the major intermediates of phenylpropanoid metabolism are chlorogenic acid and 2-O-caffeoylglucarate. In quantitative analysis these two compounds appear to be in a precursor-product relation. Protein extracts of tomato cotyledons were able to catalyze the formation of caffeoylglucaric acid when chlorogenic acid was supplied as the acyl donor [PMID 16665274]. Glucaric acid is the oxidation product of glucose and 2-O-caffeoylglucarate is the acylated product. The biosynthesis of the hydrocinnamic acid esters has for long been thought be similar to the caffeic acid ester, the chlorogenic acid. Alternate routes of enzymic synthesis are being pursued such as the possibility of chlorogenic acid acting as an acyl donor molecule for caffeoyltransferases [PMID 16667263]. Leaves of Solanum lycopersicum plants accumulate caffeate esters with quinate, glucarate and galactarate. These esters are formed by the action of three enzymes; caffeate CoA ligase, caffeoyl-CoA quinate caffeoyltransferase and chlorogenate-glucarate caffeoyltransferase as shown in the above pathway [PMID 20880851].

Reaction steps:
1. trans-caffeate + coenzyme A + ATP => (E)-caffeoyl-CoA + AMP + diphosphate (EC 6.2.1.12; RXN-1126)
   no enzyme is linked to this step in the database
2. (E)-caffeoyl-CoA + L-quinate <=> chlorogenate + coenzyme A (EC 2.3.1; RXN-2622)
   enzyme: hydroxycinnamoyl CoA quinate transferase, encoded by Bo3g019080
3. D-glucarate + chlorogenate => 2-O-caffeoylglucarate + L-quinate (EC 2.3.1.98; 2.3.1.98-RXN)
   enzyme: chlorogenic acid:glucaric acid O-caffeoyltransferase, encoded by Bo9g181530

Genes (2): Bo3g019080, Bo9g181530
